Organism: Mus musculus (translated from human by orthology)
Evidence: text mining, prediction, high-throughput screens or automatic expansion of pathway diagrams; not curated as such by hand

Text-mined or predicted regulation:
1. [this gene product] ([this gene product]) induces transcription of [this gene product] [ExTRI; PMID 23110100, 7875223]
2. Transcription factors without a cited paper, each regulates transcription of [this gene product]: Cebpa, Ctcf, Foxa1, Hnf4a, Stat1 [PAZAR, DoRothEA confidence D]

Target: Noto
Identifier: Q5TIS6
Protein name: Homeobox protein notochord